A KEGG organism pathway
Organism: Actinia tenebrosa (Australian red waratah sea anemone) (Eukaryotes > Animals > other Eumetazoa > Cnidarians)
Derived from the reference map by orthology, which does not show that the pathway is active here.

Genes
  116289829: uncharacterized protein LOC116289829 [K06788]
  116308746: protein lev-9-like [K04007]

The pathway described above: Virion - Adenovirus - Actinia tenebrosa (Australian red waratah sea anemone)
KEGG pathway aten03267
Class: Genetic Information Processing > Information processing in viruses
